3-chlorocatechol degradation in Caldimonas caldifontis

Class: Aromatic compound metabolism. Proteins placed by automatic annotation (unreviewed entries).

Other members. Genes: C1704_05000 (A0A2S5SXL5)
